Ectoine biosynthesis in Marinomonas spartinae

Class: Amine and polyamine biosynthesis. Proteins placed by automatic annotation (unreviewed entries).

Sub-pathway: L-ectoine from L-aspartate 4-semialdehyde
Step 1 of 3: diaminobutyrate--2-oxoglutarate transaminase (EC 2.6.1.76). Genes: ectB_1 (MSP8886_01163, A0A1A8T7A2)
  L-2,4-diaminobutanoate + 2-oxoglutarate = L-aspartate 4-semialdehyde + L-glutamate [RHEA:11160]
Step 2 of 3: diaminobutyrate acetyltransferase (EC 2.3.1.178). Genes: ectA (MSP8886_01162, A0A1A8TAA8)
  L-2,4-diaminobutanoate + acetyl-CoA = (2S)-4-acetamido-2-aminobutanoate + CoA + H(+) [RHEA:16901]
Step 3 of 3: ectoine synthase (EC 4.2.1.108). Genes: ectC (MSP8886_01164, A0A1A8T903)
  (2S)-4-acetamido-2-aminobutanoate = L-ectoine + H2O [RHEA:17281]
